# Insect hormone biosynthesis - Eulemur rufifrons (Bennett's brown lemur)
KEGG pathway eruf00981
Organism: Eulemur rufifrons (Bennett's brown lemur) (Eukaryotes > Animals > Mammals > Primates)
Derived from the reference map by orthology, which does not show that the pathway is active here.
Only part of this genome's gene assignments is listed here.
Class: Metabolism > Metabolism of terpenoids and polyketides

Reactions
- 2-trans,6-trans-Farnesal => Farnesoic acid. 2-trans,6-trans-Farnesal + NAD+ + H2O <=> Farnesoic acid + NADH + H+ (R08146, EC 1.2.1.3). Catalysed by aldehyde dehydrogenase (NAD+): ALDH1B1 (138387418), ALDH3A2 (138391853), ALDH2 (138401678).
